Organism: Zea mays
Source: MapMan bin assignment (PLAZA 5.0)

Genes assigned to this bin (1):
- LOC100282909 (nudix type motif 22)

MapMan bin: Carbohydrate metabolism > nucleotide sugar biosynthesis > GDP-D-mannose biosynthesis > GDP-D-mannose pyrophosphohydrolase (NUDT9)
Identifier: 3.13.1.3
Parent bin: Carbohydrate metabolism > nucleotide sugar biosynthesis > GDP-D-mannose biosynthesis
